# N-Glycan biosynthesis - Pseudoliparis swirei (Mariana hadal snailfish)
KEGG pathway pswi00510
Organism: Pseudoliparis swirei (Mariana hadal snailfish) (Eukaryotes > Animals > Fishes > other Teleostei)
Genes are placed on KEGG's reference pathway by orthology. The organism may not use every step.
Class: Metabolism > Glycan biosynthesis and metabolism

N-glycans or asparagine-linked glycans are major constituents of glycoproteins in eukaryotes. N-glycans are covalently attached to asparagine with the consensus sequence of Asn-X-Ser/Thr by an N-glycosidic bond, GlcNAc b1- Asn. Biosynthesis of N-glycans begins on the cytoplasmic face of the ER membrane with the transferase reaction of UDP-GlcNAc and the lipid-like precursor P-Dol (dolichol phosphate) to generate GlcNAc a1- PP-Dol. After sequential addition of monosaccharides by ALG glycosyltransferases, the N-glycan precursor is attached by the OST (oligosaccharyltransferase) complex to the polypeptide chain that is being synthesized and translocated through the ER membrane. The protein-bound N-glycan precursor is subsequently trimmed, extended, and modified in the ER and Golgi by a complex series of reactions catalyzed by membrane-bound glycosidases and glycosyltransferases. N-glycans thus synthesized are classified into three types: high-mannose type, complex type, and hybrid type. Defects in N-glycan biosynthesis lead to a variety of human diseases known as congenital disorders of glycosylation.

N-glycan precursor biosynthesis (module M00055, complete in this genome):
1) Dolichyl phosphate => N-Acetyl-D-glucosaminyldiphosphodolichol. UDP-N-acetyl-alpha-D-glucosamine + Dolichyl phosphate <=> UMP + N-Acetyl-D-glucosaminyldiphosphodolichol (R05969, EC 2.7.8.15). Catalysed by UDP-N-acetylglucosamine--dolichyl-phosphate N-acetylglucosaminephosphotransferase: dpagt1 (130188872).
2) N-Acetyl-D-glucosaminyldiphosphodolichol => N,N'-Chitobiosyldiphosphodolichol. UDP-N-acetyl-D-glucosamine + N-Acetyl-D-glucosaminyldiphosphodolichol <=> UDP + N,N'-Chitobiosyldiphosphodolichol (R05970, EC 2.4.1.141). Catalysed by beta-1,4-N-acetylglucosaminyltransferase: alg13 (130191227), zgc:92907 (130210153); beta-1,4-N-acetylglucosaminyltransferase: alg14 (130206154).
3) N,N'-Chitobiosyldiphosphodolichol => (GlcNAc)2 (Man)1 (PP-Dol)1. GDP-D-mannose + N,N'-Chitobiosyldiphosphodolichol <=> GDP + G00003 (R05972, EC 2.4.1.142). Catalysed by beta-1,4-mannosyltransferase: alg1 (130188270).
4) (GlcNAc)2 (Man)1 (PP-Dol)1 => (GlcNAc)2 (Man)2 (PP-Dol)1. GDP-D-mannose + G00003 <=> GDP + G00004 (R05973, EC 2.4.1.132). Catalysed by alpha-1,3/alpha-1,6-mannosyltransferase: alg2 (130212957).
5) (GlcNAc)2 (Man)2 (PP-Dol)1 => (GlcNAc)2 (Man)3 (PP-Dol)1. GDP-D-mannose + G00004 <=> GDP + G00005 (R06238, EC 2.4.1.257). Catalysed by alpha-1,3/alpha-1,6-mannosyltransferase: alg2.
6) (GlcNAc)2 (Man)3 (PP-Dol)1 => (GlcNAc)2 (Man)4 (PP-Dol)1. G00005 + GDP-D-mannose <=> G10526 + GDP (R06127, EC 2.4.1.131). Catalysed by alpha-1,2-mannosyltransferase: 130201356, alg11 (130204353).
7) (GlcNAc)2 (Man)4 (PP-Dol)1 => (GlcNAc)2 (Man)5 (PP-Dol)1. G10526 + GDP-D-mannose <=> G00006 + GDP (R06128, EC 2.4.1.131). Catalysed by alpha-1,2-mannosyltransferase: 130201356, alg11.
8) (GlcNAc)2 (Man)5 (PP-Dol)1 => (GlcNAc)2 (Man)6 (PP-Dol)1. Dolichyl phosphate D-mannose + G00006 <=> Dolichyl phosphate + G10595 (R06258, EC 2.4.1.258). Catalysed by alpha-1,3-mannosyltransferase: alg3 (130198585).
9) (GlcNAc)2 (Man)6 (PP-Dol)1 => (GlcNAc)2 (Man)7 (PP-Dol)1. Dolichyl phosphate D-mannose + G10595 <=> Dolichyl phosphate + G10596 (R06259, EC 2.4.1.259). Catalysed by alpha-1,2-mannosyltransferase: alg9 (130191926).
10) (GlcNAc)2 (Man)7 (PP-Dol)1 => (GlcNAc)2 (Man)8 (PP-Dol)1. Dolichyl phosphate D-mannose + G10596 <=> Dolichyl phosphate + G10597 (R06260, EC 2.4.1.260). Catalysed by alpha-1,6-mannosyltransferase: alg12 (130200893).
11) (GlcNAc)2 (Man)8 (PP-Dol)1 => (GlcNAc)2 (Man)9 (PP-Dol)1. Dolichyl phosphate D-mannose + G10597 <=> Dolichyl phosphate + G00007 (R06261, EC 2.4.1.261). Catalysed by alpha-1,2-mannosyltransferase: alg9.
12) From the substrate of step 1: Dolichyl phosphate => Dolichyl beta-D-glucosyl phosphate. UDP-glucose + Dolichyl phosphate <=> UDP + Dolichyl beta-D-glucosyl phosphate (R01005, EC 2.4.1.117). Catalysed by dolichyl-phosphate beta-glucosyltransferase: alg5 (130188553).
13) Dolichyl beta-D-glucosyl phosphate + (GlcNAc)2 (Man)9 (PP-Dol)1 => (Glc)1 (GlcNAc)2 (Man)9 (PP-Dol)1. Dolichyl D-glucosyl phosphate + G00007 <=> Dolichyl phosphate + G10598 (R06262, EC 2.4.1.267). Catalysed by alpha-1,3-glucosyltransferase: alg6 (130194265).
14) (Glc)1 (GlcNAc)2 (Man)9 (PP-Dol)1 => (Glc)2 (GlcNAc)2 (Man)9 (PP-Dol)1. Dolichyl D-glucosyl phosphate + G10598 <=> Dolichyl phosphate + G10599 (R06263, EC 2.4.1.265). Catalysed by alpha-1,3-glucosyltransferase: alg8 (130191090).
15) (Glc)2 (GlcNAc)2 (Man)9 (PP-Dol)1 => (Glc)3 (GlcNAc)2 (Man)9 (PP-Dol)1. Dolichyl D-glucosyl phosphate + G10599 <=> Dolichyl phosphate + G00008 (R06264, EC 2.4.1.256). Catalysed by alpha-1,2-glucosyltransferase: alg10 (130200630).

N-glycan biosynthesis, complex type (module M00075, complete in this genome):
1) (GlcNAc)3 (Man)5 (Asn)1 => (GlcNAc)3 (Man)3 (Asn)1. G00013 + 2 H2O <=> G00014 + 2 alpha-D-Mannose (R05984, EC 3.2.1.114). Catalysed by alpha-mannosidase II: man2a1 (130205721).
2) (GlcNAc)3 (Man)3 (Asn)1 => (GlcNAc)4 (Man)3 (Asn)1. UDP-N-acetyl-D-glucosamine + G00014 <=> UDP + G00015 (R05985, EC 2.4.1.143). Catalysed by alpha-1,6-mannosyl-glycoprotein beta-1,2-N-acetylglucosaminyltransferase: si:ch73-91k6.2 (130202495), mgat2 (130202638).
3) (GlcNAc)4 (Man)3 (Asn)1 => (GlcNAc)5 (Man)3 (Asn)1. UDP-N-acetyl-D-glucosamine + G00015 <=> UDP + G00019 (R05986, EC 2.4.1.144). Catalysed by beta-1,4-mannosyl-glycoprotein beta-1,4-N-acetylglucosaminyltransferase: mgat3b (130190176).
4) From the product of step 2: (GlcNAc)4 (Man)3 (Asn)1 => (GlcNAc)5 (Man)3 (Asn)1. UDP-N-acetyl-D-glucosamine + G00015 <=> UDP + G00020 (R05987, EC 2.4.1.145). Catalysed by alpha-1,3-mannosylglycoprotein beta-1,4-N-acetylglucosaminyltransferase A/B: mgat4a (130199990), mgat4b (130209747).
5) (GlcNAc)5 (Man)3 (Asn)1 => (GlcNAc)6 (Man)3 (Asn)1. UDP-N-acetyl-D-glucosamine + G00020 <=> UDP + G00021 (R05991, EC 2.4.1.155). Catalysed by alpha-1,3(6)-mannosylglycoprotein beta-1,6-N-acetyl-glucosaminyltransferase: mgat5 (130204300); mannosyl alpha-1,6-glycoprotein beta-1,6-N-acetyl-glucosaminyltransferase, isozyme B: mgat5b (130188879), 130189894.
6) (GlcNAc)6 (Man)3 (Asn)1 => (GlcNAc)7 (Man)3 (Asn)1. UDP-N-acetyl-D-glucosamine + G00021 <=> UDP + G00022 (R05992, EC 2.4.1.201). Catalysed by alpha-1,3-mannosylglycoprotein beta-1,4-N-acetylglucosaminyltransferase C: mgat4c (130195332), zgc:101663 (130199134).
7) From the product of step 2: (GlcNAc)4 (Man)3 (Asn)1 => Core fucose. GDP-L-fucose + G00015 <=> GDP + Core fucose (R05988, EC 2.4.1.68). Catalysed by glycoprotein 6-alpha-L-fucosyltransferase: fut8b (130202383).
8) Core fucose => (Gal)2 (GlcNAc)4 (LFuc)1 (Man)3 (Asn)1. 2 UDP-D-galactose + Core fucose <=> 2 UDP + G00017 (R05989, EC 2.4.1.38). Catalysed by beta-1,4-galactosyltransferase 1: 130206202; beta-1,4-galactosyltransferase 3: si:dkey-199f5.8 (130187941), b4galt3 (130199366).
9) (Gal)2 (GlcNAc)4 (LFuc)1 (Man)3 (Asn)1 => DS 3. 2 CMP-N-acetylneuraminate + G00017 <=> 2 CMP + DS 3 (R05990, EC 2.4.3.1). Catalysed by beta-galactoside alpha-2,6-sialyltransferase (sialyltransferase 1): st6gal1 (130191951).

N-glycan precursor trimming (module M00073, complete in this genome):
1) (Glc)3 (GlcNAc)2 (Man)9 (Asn)1 => (Glc)2 (GlcNAc)2 (Man)9 (Asn)1. H2O + G00009 <=> beta-D-Glucose + G00171 (R05979, EC 3.2.1.106). Catalysed by mannosyl-oligosaccharide glucosidase: mogs (130189597).
2) (Glc)2 (GlcNAc)2 (Man)9 (Asn)1 => (Glc)1 (GlcNAc)2 (Man)9 (Asn)1. H2O + G00171 <=> D-Glucose + G00010 (R05980, EC 3.2.1.207). Catalysed by mannosyl-oligosaccharide alpha-1,3-glucosidase: ganabb (130209413).
3) (Glc)1 (GlcNAc)2 (Man)9 (Asn)1 => (GlcNAc)2 (Man)9 (Asn)1. H2O + G00010 <=> D-Glucose + G00011 (R05981, EC 3.2.1.207). Catalysed by mannosyl-oligosaccharide alpha-1,3-glucosidase: ganabb.
4) (GlcNAc)2 (Man)9 (Asn)1 => (GlcNAc)2 (Man)8 (Asn)1. H2O + G00011 <=> D-Mannose + G10694 (R06722, EC 3.2.1.209). Catalysed by endoplasmic reticulum Man9GlcNAc2 1,2-alpha-mannosidase: man1b1b (130196346), man1b1a (130205488).
5) (GlcNAc)2 (Man)8 (Asn)1 => (GlcNAc)2 (Man)5 (Asn)1. G10694 + 3 H2O <=> G00012 + 3 D-Mannose (R12479, EC 3.2.1.113). Catalysed by mannosyl-oligosaccharide alpha-1,2-mannosidase: man1a1 (130202236), man1a2 (130205982), 130212557.

Further reactions:
* (Glc)3 (GlcNAc)2 (Man)9 (PP-Dol)1 + Protein asparagine => Dolichyl diphosphate + (Glc)3 (GlcNAc)2 (Man)9 (Asn)1. Protein asparagine + G00008 <=> Dolichyl diphosphate + G00009 (R05976, EC 2.4.99.18). Catalysed by dolichyl-diphosphooligosaccharide---protein glycosyltransferase: 130198936, 130206050, stt3a (130212011); dolichyl-diphosphooligosaccharide---protein glycosyltransferase subunit 1 (ribophorin I): rpn1 (130208223); dolichyl-diphosphooligosaccharide---protein glycosyltransferase subunit 2 (ribophorin II): rpn2 (130208872); dolichyl-diphosphooligosaccharide---protein glycosyltransferase subunit DAD1/OST2: dad1 (130198179); dolichyl-diphosphooligosaccharide---protein glycosyltransferase subunit DDOST/WBP1: ddost (130199976); dolichyl-diphosphooligosaccharide---protein glycosyltransferase subunit MAGT1/TUSC3: tusc3 (130190073), 130209218; oligosaccharyltransferase complex subunit OSTC: ostc (130211899); transmembrane protein 258: tmem258 (130195301); dolichyl-diphosphooligosaccharide--protein glycosyltransferase subunit KCP2: krtcap2 (130212748).
* Dolichol => Dolichyl phosphate. CTP + Dolichol <=> CDP + Dolichyl phosphate (R01018, EC 2.7.1.108). Catalysed by dolichol kinase: dolk (130205828).
* GDP-mannose + Dolichyl phosphate => Dolichyl phosphate D-mannose. GDP-mannose + Dolichyl phosphate <=> GDP + Dolichyl phosphate D-mannose (R01009, EC 2.4.1.83). Catalysed by dolichol-phosphate mannosyltransferase: dpm1 (130198893); dolichol phosphate-mannose biosynthesis regulatory protein: dpm2 (130205196); dolichol-phosphate mannosyltransferase subunit 3: dpm3 (130192927).
* (GlcNAc)2 (Man)5 (Asn)1 => (GlcNAc)3 (Man)5 (Asn)1. UDP-N-acetyl-D-glucosamine + G00012 <=> UDP + G00013 (R05983, EC 2.4.1.101). Catalysed by alpha-1,3-mannosyl-glycoprotein beta-1,2-N-acetylglucosaminyltransferase: mgat1a (130187935), mgat1b (130194725).
* Dolichyl diphosphate => Dolichyl phosphate. Dolichyl diphosphate + H2O <=> Dolichyl phosphate + Orthophosphate (R01004, EC 3.6.1.43). Catalysed by dolichyldiphosphatase: dolpp1 (130205195).
* Polyprenol => Dolichol. Dolichol + NADP+ <=> Polyprenol + NADPH + H+ (R12299, EC 1.3.1.94). Catalysed by 3-oxo-5-alpha-steroid 4-dehydrogenase 3 / polyprenol reductase: srd5a3 (130193999).
* Polyprenol => ditrans,polycis-Polyprenal. Polyprenol + NAD+ <=> ditrans,polycis-Polyprenal + NADH + H+ (R13402, EC 1.1.1.441). Catalysed by polyprenol dehydrogenase [NAD(P)H]: 130201469, dhrsx (130204411).
* ditrans,polycis-Polyprenal => Dolichal. Dolichal + NADP+ <=> ditrans,polycis-Polyprenal + NADPH + H+ (R13444, EC 1.3.1.94). Catalysed by 3-oxo-5-alpha-steroid 4-dehydrogenase 3 / polyprenol reductase: srd5a3.
* Dolichal => Dolichol. Dolichol + NADP+ <=> Dolichal + NADPH + H+ (R13403, EC 1.1.1.441). Catalysed by polyprenol dehydrogenase [NAD(P)H]: 130201469, dhrsx.

Interactions and regulation (reference wiring, genes placed by orthology):
* Key: -> activation, -| inhibition, => induced expression, =| repressed expression, --- binding, -+- dissociation, ..> indirect effect, -/- lost interaction, ... state change.
* man1b1b/man1b1a is linked to man1a1/man1a2/130212557 [MAN1A_C] (relation type not given)
* man1a1/man1a2/130212557 [MAN1A_C] is linked to mgat1a/mgat1b (relation type not given)

Other genes on the map:
* st6gal2a (130205480): beta-galactoside alpha-2,6-sialyltransferase 2 [K00779; EC 2.4.3.1]

Compounds on the reference map, across all species:
GDP-mannose; Dolichyl phosphate; Dolichol; Dolichyl diphosphate; Dolichyl beta-D-glucosyl phosphate; Protein asparagine; Dolichyl phosphate D-mannose; Polyprenol; ditrans,polycis-Polyprenal; Dolichal; N-Acetyl-D-glucosaminyldiphosphodolichol; N,N'-Chitobiosyldiphosphodolichol; (GlcNAc)2 (Man)1 (PP-Dol)1; (GlcNAc)2 (Man)2 (PP-Dol)1; (GlcNAc)2 (Man)3 (PP-Dol)1; (GlcNAc)2 (Man)5 (PP-Dol)1; (GlcNAc)2 (Man)9 (PP-Dol)1; (Glc)3 (GlcNAc)2 (Man)9 (PP-Dol)1; (Glc)3 (GlcNAc)2 (Man)9 (Asn)1; (Glc)1 (GlcNAc)2 (Man)9 (Asn)1; (GlcNAc)2 (Man)9 (Asn)1; (GlcNAc)2 (Man)5 (Asn)1; (GlcNAc)3 (Man)5 (Asn)1; (GlcNAc)3 (Man)3 (Asn)1; (GlcNAc)4 (Man)3 (Asn)1; Core fucose; (Gal)2 (GlcNAc)4 (LFuc)1 (Man)3 (Asn)1; DS 3; (GlcNAc)5 (Man)3 (Asn)1; (GlcNAc)5 (Man)3 (Asn)1; (GlcNAc)6 (Man)3 (Asn)1; (GlcNAc)7 (Man)3 (Asn)1; (Glc)2 (GlcNAc)2 (Man)9 (Asn)1; (GlcNAc)2 (Man)4 (PP-Dol)1; (GlcNAc)2 (Man)6 (PP-Dol)1; (GlcNAc)2 (Man)7 (PP-Dol)1; (GlcNAc)2 (Man)8 (PP-Dol)1; (Glc)1 (GlcNAc)2 (Man)9 (PP-Dol)1; (Glc)2 (GlcNAc)2 (Man)9 (PP-Dol)1; (GlcNAc)2 (Man)8 (Asn)1

Modules complete in this genome:
* N-glycan precursor biosynthesis (M00055)
* N-glycosylation by oligosaccharyltransferase (M00072)
* N-glycan precursor trimming (M00073)
* N-glycan biosynthesis, complex type (M00075)

Related pathways:
* Fructose and mannose metabolism; Other glycan degradation; Various types of N-glycan biosynthesis; Mannose type O-glycan biosynthesis; Amino sugar and nucleotide sugar metabolism; Glycosaminoglycan biosynthesis - keratan sulfate; Glycosylphosphatidylinositol (GPI)-anchor biosynthesis; Terpenoid backbone biosynthesis
